EMBL GEMs Brevundimonas viscosa CGMCC 1 10683: 4 hydroxyphenylacetate catabolism
Organism: Brevundimonas viscosa CGMCC 1 10683
7 reactions and 1 gene.
The model file names no subsystems; reactions are grouped by the subsystem or pathway that their identifiers have in BiGG, VMH, KEGG or MetaCyc, so a group may be only a fragment of its pathway.

reaction | equation | compartment | EC | gene rule | PMID
4HOXPACMOF: 4 hydroxyphenylacetate 3 monooxygenase FADH2 | FADH2 + O2 + 4-Hydroxyphenylacetate => FAD + H2O + 3-4-Dihydroxyphenylacetate | cytosol | 1.14.14.9 | - | -
DHPDO: 3 4 dihydroxyphenylacetate 2 3 dioxygenase | O2 + 3-4-Dihydroxyphenylacetate => H+ + 2-Hydroxy-5-carboxymethylmuconate-Semialdehyde | cytosol | 1.13.11.15 | - | -
CMCMSAD: 4 carboxy 2 hydroxymuconate 6 semialdehyde dehydrogenase | H2O + NAD+ + 2-Hydroxy-5-carboxymethylmuconate-Semialdehyde => 2 H+ + NADH + 5-Carboxymethyl-2-hydroxymuconate | cytosol | 1.2.1.60 | - | -
CMHMI: 5 carboxymethyl 2 hydroxymuconate delta isomerase | 5-Carboxymethyl-2-hydroxymuconate => 5-Carboxy-2-oxohept-3-enedioate | cytosol | 5.3.3.10 | - | -
OPTCCL: 5 carboxy 2 oxohept 3 enedioate decarboxylation | H+ + 5-Carboxy-2-oxohept-3-enedioate => CO2 + 2-Hydroxyhepta-2-4-dienedioate | cytosol | - | WP_092307589.1 | -
2HH24DDH: 2hh24dd hydratase | H2O + 2-Hydroxyhepta-2-4-dienedioate => 4-Hydroxy-2-ketopimelate | cytosol | - | - | -
4H2KPILY: 4h2kpi Lyase | 4-Hydroxy-2-ketopimelate => Pyruvate + Succinic semialdehyde | cytosol | 4.1.2.52 | - | -